# Nitrotoluene degradation - Desulfarculus baarsii
KEGG pathway dbr00633
Organism: Desulfarculus baarsii (Prokaryotes > Bacteria > Thermodesulfobacteriota > Desulfarculus)
Derived from the reference map by orthology, which does not show that the pathway is active here.
Class: Metabolism > Xenobiotics biodegradation and metabolism

[Reactions]
* 2,4-Diamino-6-nitrotoluene <=> 2,4-Diamino-6-hydroxylaminotoluene (R08034, EC 1.12.99.6, 1.2.7.1, 1.2.7.4). Catalysed by pyruvate ferredoxin oxidoreductase alpha subunit: Deba_3202; pyruvate ferredoxin oxidoreductase beta subunit: Deba_3201; pyruvate ferredoxin oxidoreductase delta subunit: Deba_3203; pyruvate ferredoxin oxidoreductase gamma subunit: Deba_3204; anaerobic carbon-monoxide dehydrogenase catalytic subunit: Deba_0241; hydrogenase small subunit: Deba_0997.
* 2,4-Diamino-6-hydroxylaminotoluene <=> 2,4,6-Triaminotoluene (R08035, EC 1.8.1.22). Catalysed by dissimilatory sulfite reductase alpha subunit: Deba_0960; dissimilatory sulfite reductase beta subunit: Deba_0959.

[Compounds on the reference map, across all species]
4-Cresol; (S)-Methylmalonate semialdehyde; 2,4-Dinitrotoluene; 2,4-Diaminotoluene; Trinitrotoluene; 4-Hydroxylamino-2,6-dinitrotoluene; 2-Hydroxylamino-4,6-dinitrotoluene; 4-Amino-2,6-dinitrotoluene; 2-Amino-4,6-dinitrotoluene; 2,4-Diamino-6-nitrotoluene; 2,6-Diamino-4-nitrotoluene; 2-Amino-4-nitrotoluene; 2,4-Diamino-6-hydroxylaminotoluene; 2,4,6-Triaminotoluene; 2,4,6-Trihydroxytoluene; 2,4-Dihydroxylamino-6-nitrotoluene; 4-Amino-2-hydroxylamino-6-nitrotoluene; 4,4',6,6'-Tetranitro-2,2'-azoxytoluene; 2,4',6,6'-Tetranitro-2',4-azoxytoluene; 2,2',6,6'-Tetranitro-4,4'-azoxytoluene; 2-Amino-5-hydroxyl-4-hydroxylamino-6-nitrotoluene; 4-Acetamido-2-amino-6-nitrotoluene; 4-Methyl-5-nitrocatechol; 2-Hydroxy-5-methylquinone; 2,4,5-Trihydroxytoluene; cis,cis-2,4-Dihydroxy-5-methyl-6-oxo-2,4-hexadienoate; 4-Amino-2-nitrotoluene

[Related pathways]
* Valine, leucine and isoleucine degradation
